CTP biosynthesis via salvage pathway in Mixta gaviniae

Class: Pyrimidine metabolism. Proteins placed by automatic annotation (unreviewed entries).

Sub-pathway: CTP from cytidine
Step 1 of 3: uridine/cytidine kinase (EC 2.7.1.48). Genes: udk (C2E15_13580, A0A2L0IHN0)
  cytidine + ATP = CMP + ADP + H(+) [RHEA:24674]
  uridine + ATP = UMP + ADP + H(+) [RHEA:16825]
